Organism: Tarenaya hassleriana
Source: MapMan bin assignment (PLAZA 5.0)

N-degron pathways (34):
THA.LOC104801118, THA.LOC104802262, THA.LOC104802977, THA.LOC104804188, THA.LOC104804607, THA.LOC104807124, THA.LOC104807654, THA.LOC104807837, THA.LOC104808022, THA.LOC104808306, THA.LOC104808785, THA.LOC104809377, THA.LOC104809559, THA.LOC104809995, THA.LOC104812123, THA.LOC104812276, THA.LOC104813967, THA.LOC104816269, THA.LOC104816477, THA.LOC104816553, THA.LOC104816919, THA.LOC104817907, THA.LOC104818226, THA.LOC104818401, THA.LOC104818887,
THA.LOC104819139, THA.LOC104820301, THA.LOC104822368, THA.LOC104823414, THA.LOC104823592, THA.LOC104823929, THA.LOC104827264, THA.LOC104827577, THA.LOC104827601

Conjugation (556):
THA.LOC104801803, THA.LOC104801259, THA.LOC104814272, THA.LOC104817363, THA.LOC104801087, THA.LOC104825120, THA.LOC104803544, THA.LOC104802963, THA.LOC104816986, THA.LOC104803085, THA.LOC104821067, THA.LOC104801211, THA.LOC104816160, THA.LOC104825257, THA.LOC104806419, THA.LOC104809792, THA.LOC104824479, THA.LOC104827713, THA.LOC104799016, THA.LOC104820301, THA.LOC104816641, THA.LOC104803151, THA.LOC104809057, THA.LOC104812096, THA.LOC104809865,
THA.LOC104818224, THA.LOC104802052, THA.LOC104799457, THA.LOC104813223, THA.LOC104819646, THA.LOC104820613, THA.LOC104822314, THA.LOC104808077, THA.LOC104817520, THA.LOC104813534, THA.LOC104812568, THA.LOC104810786, THA.LOC104810582, THA.LOC104804696, THA.LOC104815565, THA.LOC104800155, THA.LOC104821146, THA.LOC104827752, THA.LOC104819453, THA.LOC104813632, THA.LOC104814151, THA.LOC104806376, THA.LOC104802042, THA.LOC104814425, THA.LOC104813978,
THA.LOC104822116, THA.LOC104818251, THA.LOC104798661, THA.LOC104812090, THA.LOC104817714, THA.LOC104817329, THA.LOC109117094, THA.LOC104826600, THA.LOC104813433, THA.LOC104807008, THA.LOC104827502, THA.LOC104821009, THA.LOC104813778, THA.LOC104800533, THA.LOC104802008, THA.LOC104822959, THA.LOC104824939, THA.LOC104798568, THA.LOC104814968, THA.LOC104814191, THA.LOC104811570, THA.LOC104823016, THA.LOC104801780, THA.LOC104800900, THA.LOC104799589,
THA.LOC104812240, THA.LOC104817500, THA.LOC104810846, THA.LOC104819813, THA.LOC104810311, THA.LOC104825869, THA.LOC104822712, THA.LOC104801569, THA.LOC104819707, THA.LOC104805864, THA.LOC104810199, THA.LOC104810622, THA.LOC104802673, THA.LOC104798397, THA.LOC104813077, THA.LOC104799472, THA.LOC104799489, THA.LOC104816671, THA.LOC104819031, THA.LOC104818963, THA.LOC104804223, THA.LOC104816175, THA.LOC104818463, THA.LOC104823601, THA.LOC104806211,
THA.LOC104817178, THA.LOC104815127, THA.LOC104811697, THA.LOC104807514, THA.LOC104801786, THA.LOC104798542, THA.LOC104820691, THA.LOC104822729, THA.LOC104824046, THA.LOC104817483, THA.LOC104808306, THA.LOC104822125, THA.LOC104802638, THA.LOC104818813, THA.LOC104803874, THA.LOC104805693, THA.LOC104825140, THA.LOC104808120, THA.LOC104813142, THA.LOC104824348, THA.LOC104817921, THA.LOC104818257, THA.LOC104823488, THA.LOC104800926, THA.LOC104798394,
THA.LOC104824398, THA.LOC104807554, THA.LOC104824297, THA.LOC104810397, THA.LOC104826794, THA.LOC104820487, THA.LOC104813084, THA.LOC104801388, THA.LOC104805990, THA.LOC104800899, THA.LOC104804318, THA.LOC104823055, THA.LOC104820321, THA.LOC104804362, THA.LOC104827122, THA.LOC104817327, THA.LOC104813071, THA.LOC104819354, THA.LOC104816167, THA.LOC104819507, THA.LOC104812390, THA.LOC104800654, THA.LOC104811495, THA.LOC104802795, THA.LOC104809377,
THA.LOC104824283, THA.LOC104816043, THA.LOC104814090, THA.LOC104807382, THA.LOC104823327, THA.LOC104826883, THA.LOC104801011, THA.LOC104809946, THA.LOC104816392, THA.LOC104821210, THA.LOC104803818, THA.LOC104822444, THA.LOC104803779, THA.LOC104818824, THA.LOC104799400, THA.LOC104813609, THA.LOC104802741, THA.LOC104805756, THA.LOC104822342, THA.LOC104826721, THA.LOC104812061, THA.LOC104802391, THA.LOC104801429, THA.LOC104821223, THA.LOC104804754,
THA.LOC104807861, THA.LOC104799856, THA.LOC104809296, THA.LOC104815666, THA.LOC104818825, THA.LOC104819598, THA.LOC104801370, THA.LOC104815657, THA.LOC104806500, THA.LOC104819986, THA.LOC104815175, THA.LOC104804413, THA.LOC104807616, THA.LOC109117042, THA.LOC104812000, THA.LOC104824766, THA.LOC104804248, THA.LOC104800172, THA.LOC104827405, THA.LOC104823592, THA.LOC104799989, THA.LOC104813967, THA.LOC104800284, THA.LOC104824376, THA.LOC104799924,
THA.LOC104802058, THA.LOC104821496, THA.LOC104823139, THA.LOC104818869, THA.LOC104820181, THA.LOC104807828, THA.LOC104805161, THA.LOC104798973, THA.LOC104822461, THA.LOC104816149, THA.LOC104823915, THA.LOC104822881, THA.LOC104819167, THA.LOC104822180, THA.LOC104816190, THA.LOC104800138, THA.LOC104823235, THA.LOC104820986, THA.LOC104824696, THA.LOC104818734, THA.LOC104824749, THA.LOC104824190, THA.LOC104820047, THA.LOC104821440, THA.LOC104812453,
THA.LOC104821858, THA.LOC104807887, THA.LOC104811712, THA.LOC104813024, THA.LOC104800990, THA.LOC104812942, THA.LOC104805499, THA.LOC104816685, THA.LOC104813814, THA.LOC104826261, THA.LOC104825064, THA.LOC104826795, THA.LOC104814453, THA.LOC104814563, THA.LOC104809097, THA.LOC104826078, THA.LOC104805495, THA.LOC104823336, THA.LOC104827547, THA.LOC104817201, THA.LOC104800885, THA.LOC104813656, THA.LOC104818785, THA.LOC104823578, THA.LOC104806332,
THA.LOC104820656, THA.LOC104826858, THA.LOC104818252, THA.LOC104823605, THA.LOC104824079, THA.LOC104809416, THA.LOC104825878, THA.LOC104817547, THA.LOC104818161, THA.LOC104811477, THA.LOC104820108, THA.LOC104798664, THA.LOC104816614, THA.LOC104825980, THA.LOC104820106, THA.LOC104814888, THA.LOC104825169, THA.LOC104818964, THA.LOC104813221, THA.LOC104814349, THA.LOC104804957, THA.LOC104822341, THA.LOC104807457, THA.LOC104805140, THA.LOC104807559,
THA.LOC104815235, THA.LOC104809257, THA.LOC104814371, THA.LOC104821708, THA.LOC104799383, THA.LOC104800328, THA.LOC104805417, THA.LOC104823098, THA.LOC104827607, THA.LOC104808712, THA.LOC104821422, THA.LOC104814882, THA.LOC104809588, THA.LOC104815173, THA.LOC104805080, THA.LOC104820791, THA.LOC104807628, THA.LOC104813456, THA.LOC104810852, THA.LOC104800756, THA.LOC104807850, THA.LOC104809028, THA.LOC104821464, THA.LOC104798940, THA.LOC104809262,
THA.LOC104826456, THA.LOC104812152, THA.LOC104802029, THA.LOC104814011, THA.LOC104812324, THA.LOC104815203, THA.LOC104812277, THA.LOC104818093, THA.LOC104815274, THA.LOC104805746, THA.LOC104819877, THA.LOC104827183, THA.LOC104807752, THA.LOC104808626, THA.LOC104822104, THA.LOC104810272, THA.LOC104827054, THA.LOC104814875, THA.LOC104798961, THA.LOC104818784, THA.LOC104811002, THA.LOC104799447, THA.LOC104813615, THA.LOC104799007, THA.LOC104809271,
THA.LOC104813244, THA.LOC104822042, THA.LOC104813111, THA.LOC104818277, THA.LOC104810967, THA.LOC104818822, THA.LOC104822474, THA.LOC104825033, THA.LOC104826903, THA.LOC104814701, THA.LOC104805890, THA.LOC104809055, THA.LOC104804982, THA.LOC104823894, THA.LOC104810022, THA.LOC104804863, THA.LOC104815595, THA.LOC104805165, THA.LOC104807220, THA.LOC104806080, THA.LOC104810138, THA.LOC104810789, THA.LOC104822142, THA.LOC104819733, THA.LOC104825533,
THA.LOC104815864, THA.LOC104826504, THA.LOC104824390, THA.LOC104826973, THA.LOC104812700, THA.LOC109116884, THA.LOC104811832, THA.LOC104817866, THA.LOC104808448, THA.LOC104800327, THA.LOC104809363, THA.LOC104808256, THA.LOC104801029, THA.LOC104824902, THA.LOC104811991, THA.LOC104823819, THA.LOC104804206, THA.LOC104818817, THA.LOC104807790, THA.LOC104824480, THA.LOC104799786, THA.LOC104822837, THA.LOC104814536, THA.LOC104810315, THA.LOC104809373,
THA.LOC104825686, THA.LOC104803517, THA.LOC104820239, THA.LOC104817606, THA.LOC104819258, THA.LOC104821725, THA.LOC104812906, THA.LOC104807813, THA.LOC104804057, THA.LOC104816288, THA.LOC104811431, THA.LOC104815780, THA.LOC104806713, THA.LOC104820423, THA.LOC104818816, THA.LOC104802179, THA.LOC104817686, THA.LOC104822917, THA.LOC104814265, THA.LOC104823513, THA.LOC104823500, THA.LOC104816336, THA.LOC104822753, THA.LOC104821891, THA.LOC104809546,
THA.LOC104812354, THA.LOC104798466, THA.LOC104816655, THA.LOC104803616, THA.LOC104807264, THA.LOC104824287, THA.LOC104808969, THA.LOC104823160, THA.LOC104811628, THA.LOC104820288, THA.LOC104827278, THA.LOC104800653, THA.LOC104815935, THA.LOC104810450, THA.LOC104817275, THA.LOC104821435, THA.LOC104826005, THA.LOC104825614, THA.LOC104798939, THA.LOC104808282, THA.LOC104812745, THA.LOC104824980, THA.LOC104808098, THA.LOC104809223, THA.LOC104823916,
THA.LOC104815726, THA.LOC104805229, THA.LOC104812138, THA.LOC104826332, THA.LOC104818723, THA.LOC104819780, THA.LOC104808720, THA.LOC104805755, THA.LOC104821098, THA.LOC104802076, THA.LOC104815811, THA.LOC104807333, THA.LOC104807960, THA.LOC104806130, THA.LOC104812493, THA.LOC104819268, THA.LOC104811128, THA.LOC104812276, THA.LOC104812725, THA.LOC104822946, THA.LOC104806557, THA.LOC104799436, THA.LOC104818079, THA.LOC104809143, THA.LOC104817307,
THA.LOC104822810, THA.LOC104805636, THA.LOC104814911, THA.LOC104811917, THA.LOC104802422, THA.LOC104802895, THA.LOC104803899, THA.LOC104823890, THA.LOC104819572, THA.LOC104821581, THA.LOC104813618, THA.LOC104818887, THA.LOC104810840, THA.LOC104800124, THA.LOC104798754, THA.LOC104818989, THA.LOC104798800, THA.LOC104804226, THA.LOC104810853, THA.LOC104802655, THA.LOC104817732, THA.LOC104804377, THA.LOC104800794, THA.LOC104827576, THA.LOC104802881,
THA.LOC104819806, THA.LOC104808788, THA.LOC104826524, THA.LOC104805135, THA.LOC104811473, THA.LOC104822926, THA.LOC104809725, THA.LOC104808704, THA.LOC104809883, THA.LOC104819321, THA.LOC104825389, THA.LOC104814835, THA.LOC104824350, THA.LOC104816869, THA.LOC104812473, THA.LOC104815338, THA.LOC104815693, THA.LOC104825763, THA.LOC104827601, THA.LOC104825388, THA.LOC104825130, THA.LOC104819741, THA.LOC104802730, THA.LOC104803600, THA.LOC104816317,
THA.LOC104818815, THA.LOC104826593, THA.LOC104814164, THA.LOC104806276, THA.LOC104818679, THA.LOC104822911, THA.LOC104810839, THA.LOC104825978, THA.LOC104825636, THA.LOC104811099, THA.LOC104816492, THA.LOC104818987, THA.LOC104806333, THA.LOC104814992, THA.LOC104814910, THA.LOC104801358, THA.LOC104827073, THA.LOC104812905, THA.LOC104816070, THA.LOC104805749, THA.LOC104812376, THA.LOC104802664, THA.LOC104809345, THA.LOC104821250, THA.LOC104813968,
THA.LOC104815958, THA.LOC104820826, THA.LOC104812290, THA.LOC104826516, THA.LOC104813464, THA.LOC104819213, THA.LOC104824594, THA.LOC104820497, THA.LOC104819590, THA.LOC104801868, THA.LOC104806877, THA.LOC104811587, THA.LOC104817112, THA.LOC104806828, THA.LOC104823593, THA.LOC104798980, THA.LOC104810350, THA.LOC104821244, THA.LOC104801406, THA.LOC104810056, THA.LOC104802629, THA.LOC104801669, THA.LOC104807418, THA.LOC104822990, THA.LOC104808918,
THA.LOC104826031, THA.LOC104818818, THA.LOC104821236, THA.LOC104827454, THA.LOC104824678, THA.LOC104825940

Deconjugation (77):
THA.LOC104798954, THA.LOC104799000, THA.LOC104799269, THA.LOC104799270, THA.LOC104799482, THA.LOC104799571, THA.LOC104799803, THA.LOC104800481, THA.LOC104800519, THA.LOC104801027, THA.LOC104801488, THA.LOC104801690, THA.LOC104801697, THA.LOC104802015, THA.LOC104802209, THA.LOC104803230, THA.LOC104803423, THA.LOC104803629, THA.LOC104804162, THA.LOC104804784, THA.LOC104805672, THA.LOC104805753, THA.LOC104805917, THA.LOC104807180, THA.LOC104807863,
THA.LOC104808526, THA.LOC104809099, THA.LOC104809941, THA.LOC104810356, THA.LOC104810408, THA.LOC104810942, THA.LOC104811707, THA.LOC104811836, THA.LOC104813064, THA.LOC104813300, THA.LOC104813337, THA.LOC104813982, THA.LOC104814067, THA.LOC104814156, THA.LOC104814207, THA.LOC104814825, THA.LOC104814982, THA.LOC104815300, THA.LOC104815366, THA.LOC104816057, THA.LOC104816344, THA.LOC104816422, THA.LOC104816798, THA.LOC104816937, THA.LOC104817729,
THA.LOC104817823, THA.LOC104817933, THA.LOC104818202, THA.LOC104818949, THA.LOC104819115, THA.LOC104819271, THA.LOC104819941, THA.LOC104820191, THA.LOC104820271, THA.LOC104820932, THA.LOC104821114, THA.LOC104821862, THA.LOC104822202, THA.LOC104822505, THA.LOC104822841, THA.LOC104823398, THA.LOC104823662, THA.LOC104824832, THA.LOC104826119, THA.LOC104826435, THA.LOC104826467, THA.LOC104826715, THA.LOC104826783, THA.LOC104826909, THA.LOC104827244,
THA.LOC104827344, THA.LOC104827442

Membrane-associated degradation (51):
THA.LOC104816345, THA.LOC104804111, THA.LOC104819688, THA.LOC104803002, THA.LOC104824096, THA.LOC104808948, THA.LOC104823234, THA.LOC104810789, THA.LOC104823098, THA.LOC104813423, THA.LOC104820952, THA.LOC104817536, THA.LOC104801910, THA.LOC104802544, THA.LOC104823803, THA.LOC104820691, THA.LOC104813927, THA.LOC104814589, THA.LOC104818635, THA.LOC104815684, THA.LOC104815202, THA.LOC104813017, THA.LOC104800675, THA.LOC104803957, THA.LOC104810298,
THA.LOC104822643, THA.LOC104814654, THA.LOC104803983, THA.LOC104819722, THA.LOC104806317, THA.LOC104823479, THA.LOC104807401, THA.LOC104815080, THA.LOC104824790, THA.LOC104814207, THA.LOC104821768, THA.LOC104822346, THA.LOC104810022, THA.LOC104820469, THA.LOC104812964, THA.LOC104799447, THA.LOC104823864, THA.LOC104798811, THA.LOC104826910, THA.LOC104814875, THA.LOC104799698, THA.LOC104798366, THA.LOC104801824, THA.LOC104812170, THA.LOC104815290,
THA.LOC104808161

26S (79):
THA.LOC104798451, THA.LOC104798508, THA.LOC104799360, THA.LOC104799655, THA.LOC104800211, THA.LOC104800482, THA.LOC104801046, THA.LOC104801272, THA.LOC104801918, THA.LOC104802445, THA.LOC104802531, THA.LOC104803041, THA.LOC104803432, THA.LOC104803586, THA.LOC104803682, THA.LOC104804026, THA.LOC104804050, THA.LOC104804885, THA.LOC104804987, THA.LOC104805358, THA.LOC104806178, THA.LOC104806541, THA.LOC104807028, THA.LOC104807816, THA.LOC104807989,
THA.LOC104808130, THA.LOC104808503, THA.LOC104808561, THA.LOC104808878, THA.LOC104809321, THA.LOC104810393, THA.LOC104810402, THA.LOC104811046, THA.LOC104811436, THA.LOC104811603, THA.LOC104812363, THA.LOC104812561, THA.LOC104812563, THA.LOC104812691, THA.LOC104813526, THA.LOC104813671, THA.LOC104814153, THA.LOC104814351, THA.LOC104814549, THA.LOC104814926, THA.LOC104815106, THA.LOC104815270, THA.LOC104815341, THA.LOC104815593, THA.LOC104815597,
THA.LOC104816559, THA.LOC104816893, THA.LOC104816960, THA.LOC104817248, THA.LOC104817564, THA.LOC104817802, THA.LOC104818471, THA.LOC104818472, THA.LOC104819170, THA.LOC104819924, THA.LOC104820054, THA.LOC104820626, THA.LOC104820789, THA.LOC104821334, THA.LOC104822283, THA.LOC104822836, THA.LOC104823142, THA.LOC104823340, THA.LOC104823720, THA.LOC104823725, THA.LOC104823956, THA.LOC104824690, THA.LOC104825005, THA.LOC104825313, THA.LOC104826112,
THA.LOC104826468, THA.LOC104826565, THA.LOC104826597, THA.LOC104826857

MapMan bin: Protein homeostasis > ubiquitin-proteasome system
Identifier: 19.2
Parent bin: Protein homeostasis
Child terms with annotated genes: Protein homeostasis > ubiquitin-proteasome system > N-degron pathways (34); Protein homeostasis > ubiquitin-proteasome system > ubiquitin-fold protein conjugation (556); Protein homeostasis > ubiquitin-proteasome system > ubiquitin-fold protein deconjugation (77); Protein homeostasis > ubiquitin-proteasome system > membrane-associated protein degradation (51); Protein homeostasis > ubiquitin-proteasome system > 26S proteasome (79)
